A KEGG organism pathway
Organism: Phocaeicola coprophilus (Prokaryotes > Bacteria > Bacteroidota > Phocaeicola)
The steps and any description are KEGG's general ones. This genome's genes are matched to them by orthology.

## Reaction sequence 1
1. D-Ribulose 5-phosphate <=> D-Arabinose 5-phosphate. D-Arabinose 5-phosphate <=> D-Ribulose 5-phosphate (R01530, EC 5.3.1.13). Catalysed by arabinose-5-phosphate isomerase: I6J50_14315.
2. D-Arabinose 5-phosphate => 3-Deoxy-D-manno-octulosonate 8-phosphate. 3-Deoxy-D-manno-octulosonate 8-phosphate + Orthophosphate <=> Phosphoenolpyruvate + D-Arabinose 5-phosphate + H2O (R03254, EC 2.5.1.55). Catalysed by 2-dehydro-3-deoxyphosphooctonate aldolase (KDO 8-P synthase): kdsA (I6J50_03425).
3. 3-Deoxy-D-manno-octulosonate 8-phosphate => 3-Deoxy-D-manno-octulosonate. 3-Deoxy-D-manno-octulosonate 8-phosphate + H2O <=> 3-Deoxy-D-manno-octulosonate + Orthophosphate (R03350, EC 3.1.3.45). Catalysed by 3-deoxy-D-manno-octulosonate 8-phosphate phosphatase (KDO 8-P phosphatase): I6J50_10225.
4. 3-Deoxy-D-manno-octulosonate => CMP-3-deoxy-D-manno-octulosonate. CTP + 3-Deoxy-D-manno-octulosonate <=> Diphosphate + CMP-3-deoxy-D-manno-octulosonate (R03351, EC 2.7.7.38). Catalysed by 3-deoxy-manno-octulosonate cytidylyltransferase (CMP-KDO synthetase): kdsB (I6J50_06455).

## Reaction sequence 2
1. D-Glucose 1-phosphate => dTDP-glucose. dTTP + D-Glucose 1-phosphate <=> Diphosphate + dTDP-glucose (R02328, EC 2.7.7.24). Catalysed by glucose-1-phosphate thymidylyltransferase: rfbA (I6J50_08330).
2. dTDP-glucose => dTDP-4-oxo-6-deoxy-D-glucose. dTDP-glucose <=> dTDP-4-oxo-6-deoxy-D-glucose + H2O (R06513, EC 4.2.1.46). Catalysed by dTDP-glucose 4,6-dehydratase: rfbB (I6J50_00335).
3. dTDP-4-oxo-6-deoxy-D-glucose <=> dTDP-4-dehydro-beta-L-rhamnose (R06514, EC 5.1.3.13). Catalysed by dTDP-4-dehydrorhamnose 3,5-epimerase: rfbC (I6J50_08335).
4. dTDP-4-dehydro-beta-L-rhamnose => dTDP-L-rhamnose. dTDP-L-rhamnose + NADP+ <=> dTDP-4-dehydro-beta-L-rhamnose + NADPH + H+ (R02777, EC 1.1.1.133). Catalysed by dTDP-4-dehydrorhamnose reductase: rfbD (I6J50_12360).

## Reaction sequence 3
1. GDP-mannose => GDP-4-dehydro-6-deoxy-D-mannose. GDP-mannose <=> GDP-4-dehydro-6-deoxy-D-mannose + H2O (R00888, EC 4.2.1.47). Catalysed by GDPmannose 4,6-dehydratase: gmd (I6J50_07565).
2. GDP-4-dehydro-6-deoxy-D-mannose => GDP-L-fucose. GDP-L-fucose + NADP+ <=> GDP-4-dehydro-6-deoxy-D-mannose + NADPH + H+ (R05692, EC 1.1.1.271). Catalysed by GDP-L-fucose synthase: I6J50_07570.

## Further reactions
- UDP-glucose => UDP-glucuronate. UDP-glucose + H2O + 2 NAD+ <=> UDP-glucuronate + 2 NADH + 2 H+ (R00286, EC 1.1.1.22). Catalysed by UDPglucose 6-dehydrogenase: I6J50_05990, I6J50_07485, I6J50_09870.
- UDP-N-acetyl-alpha-D-glucosamine <=> UDP-N-acetyl-D-mannosamine (R00420, EC 5.1.3.14). Catalysed by UDP-N-acetylglucosamine 2-epimerase (non-hydrolysing): I6J50_11220.
- D-Mannose 1-phosphate <=> GDP-mannose. GTP + D-Mannose 1-phosphate <=> Diphosphate + GDP-mannose (R00885, EC 2.7.7.13). Catalysed by mannose-1-phosphate guanylyltransferase: I6J50_08775, I6J50_13850.
- N-Acetylneuraminate => N-Acetyl-D-mannosamine. N-Acetylneuraminate <=> N-Acetyl-D-mannosamine + Pyruvate (R01811, EC 4.1.3.3). Catalysed by N-acetylneuraminate lyase: I6J50_17255.

This pathway is O-Antigen nucleotide sugar biosynthesis - Phocaeicola coprophilus.
KEGG pathway pcop00541
Class: Metabolism > Glycan biosynthesis and metabolism

## Modules complete in this genome
- CMP-KDO biosynthesis, ribulose-5P => CMP-KDO (M00063)
- dTDP-L-Rha biosynthesis, Glc-1P => dTDP-L-Rha (M00793)
- GDP-L-Fuc biosynthesis, GDP-Man => GDP-L-Fuc (M01016)
